A KEGG organism pathway
Organism: Klebsiella michiganensis E718 (Prokaryotes > Bacteria > Enterobacteria > Klebsiella)
Projected from a reference pathway through KEGG orthologs, so not all of it need apply to this organism.

Reactions:
- L-Leucine <=> 4-Methyl-2-oxopentanoate. L-Leucine + 2-Oxoglutarate <=> 4-Methyl-2-oxopentanoate + L-Glutamate (R01090, EC 2.6.1.42). Catalysed by branched-chain amino acid aminotransferase: A225_0135, A225_2148.
- Enzyme N6-(dihydrolipoyl)lysine => Enzyme N6-(lipoyl)lysine. Enzyme N6-(dihydrolipoyl)lysine + NAD+ <=> Enzyme N6-(lipoyl)lysine + NADH + H+ (R07618, EC 1.8.1.4). Catalysed by dihydrolipoyl dehydrogenase: A225_0920, A225_2957.
- (R)-Methylmalonyl-CoA <=> Succinyl-CoA (R00833, EC 5.4.99.2). Catalysed by methylmalonyl-CoA mutase: A225_4948.
- 2-Methylbut-2-enoyl-CoA => (2S,3S)-3-Hydroxy-2-methylbutanoyl-CoA. (2S,3S)-3-Hydroxy-2-methylbutanoyl-CoA <=> 2-Methylbut-2-enoyl-CoA + H2O (R04204, EC 4.2.1.17). Catalysed by enoyl-CoA hydratase: A225_2759; 3-hydroxyacyl-CoA dehydrogenase / enoyl-CoA hydratase / 3-hydroxybutyryl-CoA epimerase: A225_4233; 3-hydroxyacyl-CoA dehydrogenase / enoyl-CoA hydratase / 3-hydroxybutyryl-CoA epimerase / enoyl-CoA isomerase: A225_0216.
- (2S,3S)-3-Hydroxy-2-methylbutanoyl-CoA <=> 2-Methylacetoacetyl-CoA. (2S,3S)-3-Hydroxy-2-methylbutanoyl-CoA + NAD+ <=> 2-Methylacetoacetyl-CoA + NADH + H+ (R04203, EC 1.1.1.35). Catalysed by 3-hydroxyacyl-CoA dehydrogenase / enoyl-CoA hydratase / 3-hydroxybutyryl-CoA epimerase: A225_4233; 3-hydroxyacyl-CoA dehydrogenase / enoyl-CoA hydratase / 3-hydroxybutyryl-CoA epimerase / enoyl-CoA isomerase: A225_0216.
- 2-Methylacetoacetyl-CoA => Propanoyl-CoA + Acetyl-CoA. Propanoyl-CoA + Acetyl-CoA <=> CoA + 2-Methylacetoacetyl-CoA (R00927, EC 2.3.1.16). Catalysed by acetyl-CoA acyltransferase: A225_0215, A225_4234.
- Acetyl-CoA <=> Acetoacetyl-CoA. 2 Acetyl-CoA <=> CoA + Acetoacetyl-CoA (R00238, EC 2.3.1.16, 2.3.1.9). Catalysed by acetyl-CoA C-acetyltransferase: A225_4827, A225_4874; acetyl-CoA acyltransferase: A225_0215, A225_4234.
- 2-Methylprop-2-enoyl-CoA => (S)-3-Hydroxyisobutyryl-CoA. 2-Methylprop-2-enoyl-CoA + H2O <=> (S)-3-Hydroxyisobutyryl-CoA (R04224, EC 4.2.1.17). Catalysed by enoyl-CoA hydratase: A225_2759; 3-hydroxyacyl-CoA dehydrogenase / enoyl-CoA hydratase / 3-hydroxybutyryl-CoA epimerase: A225_4233; 3-hydroxyacyl-CoA dehydrogenase / enoyl-CoA hydratase / 3-hydroxybutyryl-CoA epimerase / enoyl-CoA isomerase: A225_0216.
- 3-Methylcrotonyl-CoA <=> 3-Hydroxyisovaleryl-CoA. 3-Hydroxyisovaleryl-CoA <=> 3-Methylcrotonyl-CoA + H2O (R04137, EC 4.2.1.17). Catalysed by enoyl-CoA hydratase: A225_2759; 3-hydroxyacyl-CoA dehydrogenase / enoyl-CoA hydratase / 3-hydroxybutyryl-CoA epimerase: A225_4233; 3-hydroxyacyl-CoA dehydrogenase / enoyl-CoA hydratase / 3-hydroxybutyryl-CoA epimerase / enoyl-CoA isomerase: A225_0216.
- L-Valine <=> 3-Methyl-2-oxobutanoic acid. L-Valine + 2-Oxoglutarate <=> 3-Methyl-2-oxobutanoic acid + L-Glutamate (R01214, EC 2.6.1.42). Catalysed by branched-chain amino acid aminotransferase: A225_0135, A225_2148.
- 2-Methyl-3-oxopropanoate => Propanoyl-CoA. 2-Methyl-3-oxopropanoate + CoA + NAD+ <=> Propanoyl-CoA + CO2 + NADH + H+ (R00922, EC 1.2.1.27). Catalysed by malonate-semialdehyde dehydrogenase (acetylating) / methylmalonate-semialdehyde dehydrogenase: A225_0503, A225_0548.
- L-Isoleucine <=> (S)-3-Methyl-2-oxopentanoic acid. L-Isoleucine + 2-Oxoglutarate <=> (S)-3-Methyl-2-oxopentanoic acid + L-Glutamate (R02199, EC 2.6.1.42). Catalysed by branched-chain amino acid aminotransferase: A225_0135, A225_2148.

Compounds on the reference map, across all species:
Acetyl-CoA; Thiamin diphosphate; Succinyl-CoA; Propanoyl-CoA; L-Leucine; 3-Methyl-2-oxobutanoic acid; Acetoacetate; L-Valine; 4-Methyl-2-oxopentanoate; Acetoacetyl-CoA; 2-Methyl-3-oxopropanoate; (S)-3-Hydroxy-3-methylglutaryl-CoA; L-Isoleucine; 2-Methylpropanoyl-CoA; (S)-3-Methyl-2-oxopentanoic acid; (S)-Methylmalonyl-CoA; (R)-3-Amino-2-methylpropanoate; (R)-Methylmalonyl-CoA; Methylmalonate; 3-Methylbutanoyl-CoA; 3-Methylcrotonyl-CoA; 3-Methylglutaconyl-CoA; L-3-Aminoisobutanoate; 2-Methylacetoacetyl-CoA; 2-Methylbut-2-enoyl-CoA; 2-Methylprop-2-enoyl-CoA; (2S,3S)-3-Hydroxy-2-methylbutanoyl-CoA; Branched chain fatty acid; 3-Hydroxyisovaleryl-CoA; (S)-3-Hydroxyisobutyryl-CoA; (S)-3-Hydroxyisobutyrate; (S)-Methylmalonate semialdehyde; Enzyme N6-(lipoyl)lysine; Enzyme N6-(dihydrolipoyl)lysine; 3-Methyl-1-hydroxybutyl-ThPP; [Dihydrolipoyllysine-residue (2-methylpropanoyl)transferase] S-(3-methylbutanoyl)dihydrolipoyllysine; 2-Methyl-1-hydroxypropyl-ThPP; [Dihydrolipoyllysine-residue (2-methylpropanoyl)transferase] S-(2-methylpropanoyl)dihydrolipoyllysine; 2-Methyl-1-hydroxybutyl-ThPP; [Dihydrolipoyllysine-residue (2-methylpropanoyl)transferase] S-(2-methylbutanoyl)dihydrolipoyllysine; (S)-2-Methylbutanoyl-CoA; 3-Hydroxyisovalerate

The pathway described above: Valine, leucine and isoleucine degradation - Klebsiella michiganensis E718
KEGG pathway koe00280
Class: Metabolism > Amino acid metabolism

Related pathways:
- Citrate cycle (TCA cycle); Pyrimidine metabolism; Valine, leucine and isoleucine biosynthesis; Propanoate metabolism; Terpenoid backbone biosynthesis
